# Carbon fixation pathways in prokaryotes - Streptomyces aurantiacus
KEGG pathway sgm00720
Organism: Streptomyces aurantiacus (Prokaryotes > Bacteria > Actinomycetota > Streptomyces)
Genes are placed on KEGG's reference pathway by orthology. The organism may not use every step.
Class: Metabolism > Energy metabolism

Carbon fixation is an important pathway for autotrophs living in various environments. Plants and cyanobacteria fix CO2 as organic compounds using solar energy mainly by the reductive pentose phosphate cycle (also called Calvin cycle, Calvin-Benson cycle, or Calvin-Benson-Bassham cycle). There are, at least, five additional carbon fixation pathways known to exist in autotrophic bacteria and archaea, which differ in reducing compounds, energy source, and oxygen sensitivity of enzymes. (i) The reductive citric acid cycle (Arnon-Buchanan cycle) is found in microaerophiles and anaerobes, such as green sulfur bacteria. In one complete turn of this cycle, four molecules of CO2 are fixed by the enzymes that are sensitive to oxygen, resulting in the production of one molecule of oxaloacetate, which is itself an intermediate of the cycle. (ii) The reductive acetyl-CoA pathway (Wood-Ljungdahl pathway) is found in strictly anaerobic bacteria and archaea (Proteobacteria, Planctomycetes, Spirochaetes, and Euryarchaeota), some of which are methane-forming. A bifunctional enzyme, carbon monoxide dehydrogenase/acetyl-CoA synthase, catalyzes the reactions from CO2 to CO and from CO2 to a methyl group, and then to generate acetyl-CoA. (iii) The 3-hydroxypropionate bicycle is found in some green non-sulphur bacteria of the family Chloroflexaceae. In one complete turn of this bicycle, three molecules of bicarbonate are converted into one molecule of pyruvate. In addition, this bicycle provides the secondary benefit of useful intermediates for biosynthesis: acetyl-CoA, glyoxylate, and succinyl-CoA. (iv) The hydroxypropionate-hydroxybutyrate cycle is found in aerobic Crenarchaeota, Acidianus, Metallosphaera, and Sulfolobales. Some of the intermediates and the carboxylation reactions are the same as in the 3-hydroxypropionate bicycle. One complete turn of this cycle generates two molecules of acetyl-CoA, one of which is reutilized in the the cycle and the other is removed for cell material biosynthesis. (v) The dicarboxylate-hydroxybutyrate cycle was named after its intermediates: succinate (a kind of dicarboxylate) and hydroxybutyrate. This cycle has been found only in Ignicoccus hospitals, a strictly anaerobic hyperthermophilic archaea. Recent genome study suggests that this cycle may exist in Desulfurococcales (to which Ignicoccus belongs) and Thermoproteales (a taxon close to the origin of archaea). The first half of the cycle, from acetyl-CoA to succinate-CoA, corresponds to the reductive citric acid cycle and the latter half of the cycle, from succinate-CoA to two molecules of acetyl-CoA, corresponds to the hydroxypropionate-hydroxybutyrate cycle.

## Phosphate acetyltransferase-acetate kinase pathway, acetyl-CoA => acetate (module M00579, complete in this genome)
1) Acetyl-CoA <=> Acetyl phosphate. Acetyl-CoA + Orthophosphate <=> CoA + Acetyl phosphate (R00230, EC 2.3.1.8). Catalysed by phosphate acetyltransferase: pta (GCM10017557_24900).
2) Acetyl phosphate <=> Acetate. ATP + Acetate <=> ADP + Acetyl phosphate (R00315, EC 2.7.2.1). Catalysed by acetate kinase: ackA (GCM10017557_24910), ackA (GCM10017557_28260).

## Reductive citrate cycle (Arnon-Buchanan cycle) (module M00173, partly present)
1) Acetyl-CoA => Pyruvate. 2 Reduced ferredoxin + Acetyl-CoA + CO2 + 2 H+ <=> 2 Oxidized ferredoxin + Pyruvate + CoA (R01196, EC 1.2.7.11). Catalysed by 2-oxoglutarate/2-oxoacid ferredoxin oxidoreductase subunit alpha: GCM10017557_48700; 2-oxoglutarate/2-oxoacid ferredoxin oxidoreductase subunit beta: GCM10017557_48690.
2) Pyruvate => Phosphoenolpyruvate. ATP + Pyruvate + Orthophosphate <=> AMP + Phosphoenolpyruvate + Diphosphate (R00206, EC 2.7.9.1). Catalysed by pyruvate, orthophosphate dikinase: GCM10017557_56500.
3) Phosphoenolpyruvate => Oxaloacetate. Orthophosphate + Oxaloacetate <=> H2O + Phosphoenolpyruvate + CO2 (R00345, EC 4.1.1.31). Catalysed by phosphoenolpyruvate carboxylase: ppc (GCM10017557_32500).
4) Oxaloacetate => (S)-Malate. (S)-Malate + NAD+ <=> Oxaloacetate + NADH + H+ (R00342, EC 1.1.1.37). Catalysed by malate dehydrogenase: mdh (GCM10017557_30840).
5) (S)-Malate <=> Fumarate. (S)-Malate <=> Fumarate + H2O (R01082, EC 4.2.1.2). Catalysed by fumarate hydratase, class I: GCM10017557_28530; fumarate hydratase, class II: fumC (GCM10017557_28540).
6) Fumarate <=> Succinate. Quinone + Succinate <=> Hydroquinone + Fumarate (R02164, EC 1.3.5.1). Catalysed by succinate dehydrogenase flavoprotein subunit: sdhA (GCM10017557_08800), sdhA (GCM10017557_28030), GCM10017557_30320; succinate dehydrogenase iron-sulfur subunit: GCM10017557_08790, GCM10017557_28040, GCM10017557_30330; succinate dehydrogenase cytochrome b subunit: GCM10017557_08810, GCM10017557_30300; succinate dehydrogenase membrane anchor subunit: GCM10017557_30310.
7) Succinate => Succinyl-CoA. ATP + Succinate + CoA <=> ADP + Orthophosphate + Succinyl-CoA (R00405, EC 6.2.1.5). Catalysed by succinyl-CoA synthetase alpha subunit: GCM10017557_13190, GCM10017557_30980; succinyl-CoA synthetase beta subunit: sucC2 (GCM10017557_13200), sucC1 (GCM10017557_30990).
8) Succinyl-CoA => 2-Oxoglutarate. 2 Reduced ferredoxin + Succinyl-CoA + CO2 + 2 H+ <=> 2 Oxidized ferredoxin + 2-Oxoglutarate + CoA (R01197, EC 1.2.7.11, 1.2.7.3). Catalysed by 2-oxoglutarate/2-oxoacid ferredoxin oxidoreductase subunit alpha: GCM10017557_48700; 2-oxoglutarate/2-oxoacid ferredoxin oxidoreductase subunit beta: GCM10017557_48690.
9) 2-Oxoglutarate => Isocitrate. Isocitrate + NADP+ <=> 2-Oxoglutarate + CO2 + NADPH + H+ (R00267, EC 1.1.1.42). Catalysed by isocitrate dehydrogenase: GCM10017557_75430.
10) Isocitrate => cis-Aconitate. Isocitrate <=> cis-Aconitate + H2O (R01900, EC 4.2.1.3). Catalysed by aconitate hydratase A / 2-methylisocitrate dehydratase: GCM10017557_18490.
11) cis-Aconitate => Citrate. Citrate <=> cis-Aconitate + H2O (R01325, EC 4.2.1.3). Catalysed by aconitate hydratase A / 2-methylisocitrate dehydratase: GCM10017557_18490.
12) Citrate => (3S)-Citryl-CoA. Reaction R01322. No gene is listed for this step.
13) (3S)-Citryl-CoA => Oxaloacetate + Acetyl-CoA. Reaction R00354. No gene is listed for this step.

## Further reactions
  Acetyl-CoA => Malonyl-CoA. ATP + Acetyl-CoA + HCO3- <=> ADP + Orthophosphate + Malonyl-CoA (R00742, EC 6.4.1.2). Catalysed by acetyl-CoA carboxylase, biotin carboxylase subunit: GCM10017557_73800; acetyl-CoA carboxylase biotin carboxyl carrier protein: GCM10017557_73790.
  (S)-Methylmalonyl-CoA => (R)-Methylmalonyl-CoA. (R)-Methylmalonyl-CoA <=> (S)-Methylmalonyl-CoA (R02765, EC 5.1.99.1). Catalysed by methylmalonyl-CoA/ethylmalonyl-CoA epimerase: GCM10017557_25220.
  (R)-Methylmalonyl-CoA <=> Succinyl-CoA (R00833, EC 5.4.99.2). Catalysed by methylmalonyl-CoA mutase: GCM10017557_05050, GCM10017557_05060.
  Acetoacetyl-CoA => Acetyl-CoA. 2 Acetyl-CoA <=> CoA + Acetoacetyl-CoA (R00238, EC 2.3.1.9). Catalysed by acetyl-CoA C-acetyltransferase: GCM10017557_11770, GCM10017557_25210, GCM10017557_32010, atoB (GCM10017557_76150).
  10-Formyltetrahydrofolate => 5,10-Methenyltetrahydrofolate. 5,10-Methenyltetrahydrofolate + H2O <=> 10-Formyltetrahydrofolate + H+ (R01655, EC 3.5.4.9). Catalysed by methylenetetrahydrofolate dehydrogenase (NADP+) / methenyltetrahydrofolate cyclohydrolase: folD (GCM10017557_30870).
  5,10-Methenyltetrahydrofolate => 5,10-Methylenetetrahydrofolate. 5,10-Methylenetetrahydrofolate + NADP+ <=> 5,10-Methenyltetrahydrofolate + NADPH (R01220, EC 1.5.1.5). Catalysed by methylenetetrahydrofolate dehydrogenase (NADP+) / methenyltetrahydrofolate cyclohydrolase: folD.
  5,10-Methylenetetrahydrofolate => 5-Methyltetrahydrofolate. 5-Methyltetrahydrofolate + NAD+ <=> 5,10-Methylenetetrahydrofolate + NADH + H+ (R07168, EC 1.5.1.54). Catalysed by methylenetetrahydrofolate reductase (NADH): GCM10017557_60930.
  Acetate => Acetyl-CoA. ATP + Acetate + CoA <=> AMP + Diphosphate + Acetyl-CoA (R00235, EC 6.2.1.1). Catalysed by acetyl-CoA synthetase: GCM10017557_15740, acsA (GCM10017557_45490).

## Modules complete in this genome
  Phosphate acetyltransferase-acetate kinase pathway, acetyl-CoA => acetate (M00579)
